A KEGG organism pathway
Organism: Pyrobaculum neutrophilum (Prokaryotes > Archaea > Thermoproteota > Pyrobaculum)
The steps and any description are KEGG's general ones. This genome's genes are matched to them by orthology.

Reactions
- Oxaloacetate + Propanoyl-CoA <=> 2-Methylcitrate. 2-Methylcitrate + CoA <=> Propanoyl-CoA + Oxaloacetate + H2O (R00931, EC 2.3.3.5). Catalysed by 2-methylcitrate synthase: Tneu_0713.
- (Z)-But-2-ene-1,2,3-tricarboxylate <=> (2S,3R)-3-Hydroxybutane-1,2,3-tricarboxylate. (2S,3R)-3-Hydroxybutane-1,2,3-tricarboxylate <=> (Z)-But-2-ene-1,2,3-tricarboxylate + H2O (R04425, EC 4.2.1.99). Catalysed by aconitate hydratase A / 2-methylisocitrate dehydratase: Tneu_0614.
- Propanoyl-CoA <=> Propionyladenylate. Propionyladenylate + CoA <=> AMP + Propanoyl-CoA (R00926, EC 6.2.1.1). Catalysed by acetyl-CoA synthetase: Tneu_0385, Tneu_1843.
- Propionyladenylate <=> Propanoate. ATP + Propanoate <=> Diphosphate + Propionyladenylate (R01354, EC 6.2.1.1). Catalysed by acetyl-CoA synthetase: Tneu_0385, Tneu_1843.
- Propanoate <=> Propanoyl-CoA. ATP + Propanoate + CoA <=> ADP + Orthophosphate + Propanoyl-CoA (R00920, EC 6.2.1.13). Catalysed by acetate---CoA ligase (ADP-forming) subunit alpha: Tneu_1635; acetate---CoA ligase (ADP-forming) subunit beta: Tneu_1634.
- Propanoyl-CoA => 2-Oxobutanoate. 2 Oxidized ferredoxin + 2-Oxobutanoate + CoA <=> 2 Reduced ferredoxin + Propanoyl-CoA + CO2 + 2 H+ (R01199, EC 1.2.7.1). Catalysed by pyruvate ferredoxin oxidoreductase alpha subunit: Tneu_0178, Tneu_1527, Tneu_1796; pyruvate ferredoxin oxidoreductase beta subunit: Tneu_0179, Tneu_1526, Tneu_1795; pyruvate ferredoxin oxidoreductase delta subunit: Tneu_0177, Tneu_1528; pyruvate ferredoxin oxidoreductase gamma subunit: Tneu_0176, Tneu_1529, Tneu_1797.
- beta-Alanine <=> 3-Oxopropanoate. beta-Alanine + 2-Oxoglutarate <=> 3-Oxopropanoate + L-Glutamate (R00908, EC 2.6.1.19). Catalysed by 4-aminobutyrate aminotransferase: Tneu_0759.
- Succinate <=> Succinyl-CoA. ATP + Succinate + CoA <=> ADP + Orthophosphate + Succinyl-CoA (R00405, EC 6.2.1.5). Catalysed by succinyl-CoA synthetase alpha subunit: Tneu_1464; succinyl-CoA synthetase beta subunit: Tneu_1463.

The pathway described above: Propanoate metabolism - Pyrobaculum neutrophilum
KEGG pathway tne00640
Class: Metabolism > Carbohydrate metabolism
